Siroheme biosynthesis in Paenibacillus ginsengarvi

Class: Porphyrin-containing compound metabolism. Proteins placed by automatic annotation (unreviewed entries).

Sub-pathway: sirohydrochlorin from precorrin-2
Step 1 of 1: precorrin-2 dehydrogenase (EC 1.3.1.76). Genes: D7M11_16915 (A0A3B0CG46)
  precorrin-2 + NAD(+) = sirohydrochlorin + NADH + 2 H(+) [RHEA:15613]
